One subsystem of EMBL GEMs Stigmatella aurantiaca DW4 3 1, a genome-scale metabolic model of Stigmatella aurantiaca DW4 3 1: 19 reactions and 17 genes.
The model file names no subsystems; reactions are grouped by the subsystem or pathway that their identifiers have in BiGG, VMH, KEGG or MetaCyc, so a group may be only a fragment of its pathway.

1. 3-hydroxyisobutyryl-CoA hydrolase, EC 3.1.2.4
   H2O + (S)-3-Hydroxyisobutyryl-CoA → CoA + H+ + 3-Hydroxy-2-methylpropanoate  (cytosol)

2. 3-hydroxyisobutyrate dehydrogenase, EC 1.1.1.35
   NAD+ + 3-Hydroxy-2-methylpropanoate → H+ + NADH + (S)-Methylmalonate semialdehyde  (cytosol)

3. Acetolactate synthase, EC 2.2.1.6
   H+ + 2 Pyruvate → (S)-2-Acetolactate + CO2  (cytosol)
   Genes: (WP_002617261.1 and WP_002618986.1) or (WP_002618986.1 and WP_013377489.1)

4. Ketol-acid reductoisomerase (2,3-dihydroxy-3-methylbutanoate), EC 1.1.1.86
   (R)-2,3-Dihydroxy-3-methylbutanoate + NADP+ ⇌ (S)-2-Acetolactate + H+ + NADPH  (cytosol)
   Genes: WP_013377490.1

5. Acyl CoA dehydrogenase  isobutyryl CoA, EC 1.3.99.2
   O2 + 2 Isobutyryl-CoA → 2 H2O + 2 2-Methylprop-2-enoyl-CoA  (cytosol)
   Genes: WP_002614545.1 or WP_002619385.1

6. Dihydroxy-acid dehydratase (2,3-dihydroxy-3-methylbutanoate), EC 4.2.1.9
   (R)-2,3-Dihydroxy-3-methylbutanoate → 3-Methyl-2-oxobutanoate + H2O  (cytosol)
   Genes: WP_013374515.1 or WP_013374991.1

7. 2-isopropylmalate synthase, EC 2.3.3.13
   3-Methyl-2-oxobutanoate + Acetyl-CoA + H2O → 3-Carboxy-3-hydroxy-4-methylpentanoate + CoA + H+  (cytosol)
   Genes: WP_002612687.1

8. 2-isopropylmalate hydratase, EC 4.2.1.33
   2-Isopropylmaleate + H2O ⇌ 3-Carboxy-3-hydroxy-4-methylpentanoate  (cytosol)
   Genes: WP_013375830.1 or (WP_002612652.1 and WP_013375830.1)

9. Valine transaminase, EC 2.6.1.6
   2-Oxoglutarate + L-Valine ⇌ 3-Methyl-2-oxobutanoate + L-Glutamate  (cytosol)
   Genes: WP_002619004.1 or WP_002643280.1 or WP_013374343.1

10. Isoleucine transaminase, EC 2.6.1.42
   2-Oxoglutarate + L-Isoleucine ⇌ (S)-3-Methyl-2-oxopentanoate + L-Glutamate  (cytosol)
   Genes: WP_002619004.1 or WP_002643280.1 or WP_013374343.1

11. Leucine transaminase, EC 2.6.1.67
   2-Oxoglutarate + L-Leucine ⇌ 4-Methyl-2-oxopentanoate + L-Glutamate  (cytosol)
   Genes: WP_013374343.1

12. Leucine transaminase (irreversible), EC 2.6.1.67
   4-Methyl-2-oxopentanoate + L-Glutamate → 2-Oxoglutarate + L-Leucine  (cytosol)
   Genes: WP_002619004.1 or WP_002643280.1

13. 3-isopropylmalate dehydrogenase, EC 1.1.1.85
   3-Carboxy-2-hydroxy-4-methylpentanoate + NAD+ → 3-Carboxy-4-methyl-2-oxopentanoate + H+ + NADH  (cytosol)
   Genes: WP_002612654.1 or WP_002620427.1

14. 2-Oxo-4-methyl-3-carboxypentanoate decarboxylation, EC 1.1.1.85
   3-Carboxy-4-methyl-2-oxopentanoate + H+ → 4-Methyl-2-oxopentanoate + CO2  (cytosol)
   Genes: none (spontaneous)

15. 3-isopropylmalate dehydratase, EC 4.2.1.33
   3-Carboxy-2-hydroxy-4-methylpentanoate ⇌ 2-Isopropylmaleate + H2O  (cytosol)
   Genes: WP_013375830.1 or (WP_002612652.1 and WP_013375830.1)

16. L-threonine deaminase, EC 4.3.1.19
   L-Threonine → 2-Oxobutanoate + Ammonium  (cytosol)
   Genes: WP_002613093.1

17. 2-aceto-2-hydroxybutanoate synthase, EC 2.2.1.6
   2-Oxobutanoate + H+ + Pyruvate → (S)-2-Aceto-2-hydroxybutanoate + CO2  (cytosol)
   Genes: (WP_002617261.1 and WP_002618986.1) or (WP_002618986.1 and WP_013377489.1)

18. Ketol-acid reductoisomerase (2-Acetolactate), EC 1.1.1.86
   (S)-2-Aceto-2-hydroxybutanoate + H+ + NADPH ⇌ (R)-2,3-Dihydroxy-3-methylpentanoate + NADP+  (cytosol)
   Genes: WP_013377490.1

19. Dihydroxy-acid dehydratase (2,3-dihydroxy-3-methylpentanoate), EC 4.2.1.9
   (R)-2,3-Dihydroxy-3-methylpentanoate → (S)-3-Methyl-2-oxopentanoate + H2O  (cytosol)
   Genes: WP_013374515.1 or WP_013374991.1

Subsystem: Valine, leucine, and isoleucine metabolism